FAD biosynthesis in Gemmata massiliana

Class: Cofactor biosynthesis. Proteins placed by automatic annotation (unreviewed entries).

Sub-pathway: FAD from FMN
Step 1 of 1: FAD synthase (EC 2.7.7.2); riboflavin kinase (EC 2.7.1.26). Genes: SOIL9_73340 (A0A6P2DK76)
  FMN + ATP + H(+) = FAD + diphosphate [RHEA:17237]
  riboflavin + ATP = FMN + ADP + H(+) [RHEA:14357]
